Fructose and mannose metabolism in Paenibacillus terrigena DSM 21567
Subsystem of EMBL GEMs Paenibacillus terrigena DSM 21567, a genome-scale metabolic model of Paenibacillus terrigena DSM 21567. It holds 4 reactions and 3 genes.
The model file names no subsystems; reactions are grouped by the subsystem or pathway that their identifiers have in BiGG, VMH, KEGG or MetaCyc, so a group may be only a fragment of its pathway.

- D-Fructose 1-phosphate ⇌ Dihydroxyacetone phosphate + D-Glyceraldehyde in the cytosol. D Fructose 1 phosphate D glyceraldehyde 3 phosphate lyase (EC 4.1.2.13), encoded by WP_018754357.1.
- GTP + H+ + D-Mannose 1-phosphate → GDP-D-mannose + Diphosphate in the cytosol. Mannose 1 phosphate guanylyltransferase (EC 2.7.7.13), encoded by WP_018754418.1.
- H+ [extracellular space] + L-Rhamnose [extracellular space] → H+ [cytosol] + L-Rhamnose [cytosol]. L-rhamnose transport via proton symport, encoded by WP_018755514.1.
- Nicotinamide adenine dinucleotide + D-Sorbitol → D-Fructose + H+ + Nicotinamide adenine dinucleotide - reduced in the cytosol. D sorbitol dehydrogenase  D fructose producing (EC 1.1.1.15), no gene assigned.